A KEGG organism pathway
Organism: Halanaerobium praevalens (Prokaryotes > Bacteria > Clostridia > Halanaerobium)
Genes are placed on KEGG's reference pathway by orthology. The organism may not use every step.

Reactions:
- trans,trans-Farnesyl diphosphate => Presqualene diphosphate. 2 trans,trans-Farnesyl diphosphate <=> Diphosphate + Presqualene diphosphate (R00702, EC 2.5.1.21). Catalysed by farnesyl-diphosphate farnesyltransferase: Hprae_0589.
- Presqualene diphosphate => Squalene. Presqualene diphosphate + NADPH + H+ <=> Diphosphate + Squalene + NADP+ (R02872, EC 2.5.1.21). Catalysed by farnesyl-diphosphate farnesyltransferase: Hprae_0589.

This pathway is Sesquiterpenoid and triterpenoid biosynthesis - Halanaerobium praevalens.
KEGG pathway hpk00909
Class: Metabolism > Metabolism of terpenoids and polyketides

Sesquiterpenoids (C15 terpenoids) are a group of terpenoids consisting of three isoprene units. They are derive from farnesyl diphosphate (FPP) and can be cyclized to produce various skeletal structures. Sesquiterpenoid biosynthesis begins with the loss of diphosphate from FPP under the action of sesquiterpene synthesis enzymes, generating an allylic cation that is highly susceptible to intramolecular attacks. Cyclization of the farnesyl cation may take place onto either of the remaining double bonds with the result that 6-, 10-, or 11-membered rings may be formed. Many sesquiterpenoids have been isolated from plants, fungi, marine organisms, and Streptomyces species. This map shows a few examples of acyclic and cyclic sesquiterpenoids.
